A KEGG organism pathway
Organism: Parasteatoda tepidariorum (common house spider) (Eukaryotes > Animals > other Arthropods > Chelicerates)
The steps and any description are KEGG's general ones. This genome's genes are matched to them by orthology.

[Interactions and regulation (reference wiring, genes placed by orthology)]
fng activates and inhibits N/107442769 [NOTCH1].
N/107442769 [NOTCH1] activates dx.
N/107442769 [NOTCH1] is linked to 107441688 [RBPSUH]/107450465 [RBPSUH] via Notch intracellular domain.
107441688 [RBPSUH]/107450465 [RBPSUH] induces expression of hry/107449847 [HES1] and 107451886 [HEY]/107456910 [HEY].
107441688 [RBPSUH]/107450465 [RBPSUH] binds Bx42.
107456525 [DLL] activates N/107442769 [NOTCH1].
107436622 [JAG1]/107457180 [JAG1] activates and inhibits N/107442769 [NOTCH1].
Tace activates N/107442769 [NOTCH1].
numb inhibits N/107442769 [NOTCH1].
The complex of aph-1 + Psn + pen-2 + Nct activates N/107442769 [NOTCH1].
The complex of Gcn5/107441636 [EP300]/107451016 [EP300] + 107452906 [MAML] activates 107441688 [RBPSUH]/107450465 [RBPSUH].
dsh inhibits N/107442769 [NOTCH1].
107455104 [SPEN] inhibits 107441688 [RBPSUH]/107450465 [RBPSUH].
The complex of HDAC1 + CtBP inhibits 107441688 [RBPSUH]/107450465 [RBPSUH].
hry/107449847 [HES1] inhibits 107441688 [RBPSUH]/107450465 [RBPSUH].
The complex of HDAC1 + 107445501 [GRO]/107445534 [GRO] inhibits 107441688 [RBPSUH]/107450465 [RBPSUH].
The complex of HDAC1 + 107453212 [CIR] inhibits 107441688 [RBPSUH]/107450465 [RBPSUH].
Atx-1 inhibits 107441688 [RBPSUH]/107450465 [RBPSUH].

[Genes]
107438011: delta-like protein
107456525: delta-like protein 1 precursor [K06051]
107436622: protein jagged-1b [K06052]
107457180: protein jagged-1 isoform X1 [K06052]
fng (107441830): fringe glycosyltransferase isoform X1 [K05948; EC 2.4.1.222]
107442769: neurogenic locus Notch protein [K02599]
N (107450518): neurogenic locus Notch protein [K02599]
107441688: LOW QUALITY PROTEIN: recombining binding protein suppressor of hairless [K06053]
107450465: recombining binding protein suppressor of hairless isoform X1 [K06053]
107449847: transcription factor HES-7.1 isoform X1 [K06054]
hry (107451464): bHLH transcriptional repressor hairy [K06054]
107451886: hairy/enhancer-of-split related with YRPW motif protein [K09091]
107456910: hairy/enhancer-of-split related with YRPW motif protein isoform X1 [K09091]
dsh (107456922): segment polarity protein dishevelled homolog DVL-3 isoform X1 [K02353]
numb (107438995): protein numb isoform X1 [K06057]
dx (107438794): E3 ubiquitin-protein ligase DTX4 [K06058; EC 2.3.2.27]
Tace (107455115): ADAM 17-like protease [K06059; EC 3.4.24.86]
Psn (107439730): presenilin-1 isoform X1 [K04505; EC 3.4.23.-]
pen-2 (107449462): gamma-secretase subunit PEN-2 [K06170]
Nct (107443812): nicastrin isoform X1 [K06171]
aph-1 (107439661): gamma-secretase subunit Aph-1 [K06172]
107452906: mastermind-like protein 1 [K06061]
107441636: histone acetyltransferase p300 [K04498; EC 2.3.1.48]
107451016: CREB-binding protein isoform X1 [K04498; EC 2.3.1.48]
Gcn5 (107457363): histone acetyltransferase KAT2A isoform X1 [K06062; EC 2.3.1.48]
Bx42 (107449259): SNW domain-containing protein 1 [K06063]
CtBP (107442558): C-terminal-binding protein [K04496; EC 1.1.1.428]
107445501: transducin-like enhancer protein 4 isoform X2 [K04497]
107445534: transducin-like enhancer protein 4 isoform X1 [K04497]
107453212: corepressor interacting with RBPJ 1 [K06066]
107455104: protein split ends isoform X1 [K25100]
HDAC1 (107439520): histone deacetylase 2 [K06067; EC 3.5.1.98]
Atx-1 (107442884): ataxin-1-like [K23616]

Name of this pathway: Notch signaling pathway - Parasteatoda tepidariorum (common house spider)
KEGG pathway ptep04330
Class: Environmental Information Processing > Signal transduction
